# RNA biosynthesis > transcriptional regulation > C2C2 transcription factor superfamily > GATA trancription factor families > transcription factor (A/B-GATA)

Organism: Secale cereale
Source: MapMan bin assignment (PLAZA 5.0)

Genes assigned to this bin (20):
GWHGASIY001342, GWHGASIY002928, GWHGASIY004403, GWHGASIY004415, GWHGASIY005360, GWHGASIY005722, GWHGASIY010207, GWHGASIY015425, GWHGASIY015430, GWHGASIY015815, GWHGASIY019121, GWHGASIY025834, GWHGASIY030009, GWHGASIY030278, GWHGASIY031792, GWHGASIY032360, GWHGASIY034176, GWHGASIY037308, GWHGASIY037600, GWHGASIY040039

Identifier: 15.5.1.3.1
Parent bin: RNA biosynthesis > transcriptional regulation > C2C2 transcription factor superfamily > GATA trancription factor families
